Pathway: Inositol phosphate metabolism - Tsuneonella flava
KEGG pathway tfv00562
Organism: Tsuneonella flava (Prokaryotes > Bacteria > Alphaproteobacteria > Tsuneonella)
Derived from the reference map by orthology, which does not show that the pathway is active here.
Class: Metabolism > Carbohydrate metabolism

[Reactions]
- 1D-myo-Inositol 3-phosphate => myo-Inositol. 1D-myo-Inositol 3-phosphate + H2O <=> myo-Inositol + Orthophosphate (R01187, EC 3.1.3.25). Catalysed by myo-inositol-1(or 4)-monophosphatase: IDJ81_03765, IDJ81_10555.
- Inositol 1-phosphate => myo-Inositol. Inositol 1-phosphate + H2O <=> myo-Inositol + Orthophosphate (R01185, EC 3.1.3.25). Catalysed by myo-inositol-1(or 4)-monophosphatase: IDJ81_03765, IDJ81_10555.
- 3-Oxopropanoate => Acetyl-CoA. 3-Oxopropanoate + CoA + NAD+ <=> Acetyl-CoA + CO2 + NADH + H+ (R00705, EC 1.2.1.18, 1.2.1.27). Catalysed by malonate-semialdehyde dehydrogenase (acetylating) / methylmalonate-semialdehyde dehydrogenase: IDJ81_12890.
- 3-Oxopropanoate => Acetyl-CoA. 3-Oxopropanoate + CoA + NADP+ <=> Acetyl-CoA + CO2 + NADPH + H+ (R00706, EC 1.2.1.18). Catalysed by malonate-semialdehyde dehydrogenase (acetylating) / methylmalonate-semialdehyde dehydrogenase: IDJ81_12890.
- Glycerone phosphate => D-Glyceraldehyde 3-phosphate. D-Glyceraldehyde 3-phosphate <=> Glycerone phosphate (R01015, EC 5.3.1.1). Catalysed by triosephosphate isomerase (TIM): IDJ81_11160.
- myo-Inositol 4-phosphate => myo-Inositol. myo-Inositol 4-phosphate + H2O <=> myo-Inositol + Orthophosphate (R01186, EC 3.1.3.25). Catalysed by myo-inositol-1(or 4)-monophosphatase: IDJ81_03765, IDJ81_10555.
- Phytic acid => D-myo-Inositol 1,2,4,5,6-pentakisphosphate. Phytic acid + H2O <=> D-myo-Inositol 1,2,4,5,6-pentakisphosphate + Orthophosphate (R03371, EC 3.1.3.8). Catalysed by 3-phytase: IDJ81_05715.
